Pathway: Efferocytosis - Agrilutibacter solisilvae
KEGG pathway lsf04148
Organism: Agrilutibacter solisilvae (Prokaryotes > Bacteria > other Gammaproteobacteria > Agrilutibacter)
Genes are placed on KEGG's reference pathway by orthology. The organism may not use every step.
Only part of this genome's gene assignments is listed here.
Class: Cellular Processes > Transport and catabolism

[Genes]
  petA (I8J32_016975): ubiquinol-cytochrome c reductase iron-sulfur subunit [K00411; EC 7.1.1.8]
  rocF (I8J32_006955): arginase [K01476; EC 3.5.3.1]
